Organism: Magnolia biondii
Source: MapMan bin assignment (PLAZA 5.0)

Genes assigned to this bin (2):
- MBI01_g18388_MAGBIO
- MBI03_g09364_MAGBIO

MapMan bin: Protein modification > glycosylation > N-linked glycosylation > oligosaccharyl transferase (OST) complex > component STT3
Identifier: 18.1.1.5.7
Parent bin: Protein modification > glycosylation > N-linked glycosylation > oligosaccharyl transferase (OST) complex
